CDP-diacylglycerol biosynthesis in Brunnivagina elsteri CCALA 953

Class: Phospholipid metabolism. Proteins placed by automatic annotation (unreviewed entries).

Sub-pathway: CDP-diacylglycerol from sn-glycerol 3-phosphate
Step 3 of 3: phosphatidate cytidylyltransferase (EC 2.7.7.41). Genes: CK510_10450 (A0A2A2TL27)
  a 1,2-diacyl-sn-glycero-3-phosphate + CTP + H(+) = a CDP-1,2-diacyl-sn-glycerol + diphosphate [RHEA:16229]
